Pathway: Nicotinate and nicotinamide metabolism - Pseudoalteromonas tetraodonis
KEGG pathway ptd00760
Organism: Pseudoalteromonas tetraodonis (Prokaryotes > Bacteria > other Gammaproteobacteria > Pseudoalteromonas)
Genes are placed on KEGG's reference pathway by orthology. The organism may not use every step.
Class: Metabolism > Metabolism of cofactors and vitamins

NAD biosynthesis, aspartate => quinolinate => NAD (module M00115, complete in this genome):
Step 1: L-Aspartate => Iminoaspartate. L-Aspartate + Oxygen <=> Iminoaspartate + Hydrogen peroxide (R00481, EC 1.4.3.16). Catalysed by L-aspartate oxidase: nadB (PTET_a2647).
Step 2: Iminoaspartate => Quinolinate. Quinolinate + 2 H2O + Orthophosphate <=> Iminoaspartate + Glycerone phosphate (R04292, EC 2.5.1.72). Catalysed by quinolinate synthase: nadA (PTET_a1344).
Step 3: Quinolinate => Nicotinate D-ribonucleotide. Nicotinate D-ribonucleotide + Diphosphate + CO2 <=> Quinolinate + 5-Phospho-alpha-D-ribose 1-diphosphate (R03348, EC 2.4.2.19). Catalysed by nicotinate-nucleotide pyrophosphorylase (carboxylating): nadC (PTET_a3097).
Step 4: Nicotinate D-ribonucleotide <=> Deamino-NAD+. ATP + Nicotinate D-ribonucleotide <=> Diphosphate + Deamino-NAD+ (R03005, EC 2.7.7.18). Catalysed by nicotinate-nucleotide adenylyltransferase: nadD (PTET_a2279).
Step 5: Deamino-NAD+ => NAD+. ATP + Deamino-NAD+ + Ammonia <=> AMP + Diphosphate + NAD+ (R00189, EC 6.3.1.5). Catalysed by NAD+ synthase: nadE (PTET_a0081).

Further reactions:
  Succinate semialdehyde => Succinate. Succinate semialdehyde + NAD+ + H2O <=> Succinate + NADH + H+ (R00713, EC 1.2.1.16). Catalysed by succinate-semialdehyde dehydrogenase / glutarate-semialdehyde dehydrogenase: gabD (PTET_a0477), gabD (PTET_a0720).
  Succinate semialdehyde => Succinate. Succinate semialdehyde + NADP+ + H2O <=> Succinate + NADPH + H+ (R00714, EC 1.2.1.16, 1.2.1.79). Catalysed by succinate-semialdehyde dehydrogenase / glutarate-semialdehyde dehydrogenase: gabD.
  Nicotinate D-ribonucleotide => Nicotinate D-ribonucleoside. Nicotinate D-ribonucleotide + H2O <=> Nicotinate D-ribonucleoside + Orthophosphate (R03346, EC 3.1.3.5). Catalysed by 5'/3'-nucleotidase: surE (PTET_a2683); 5'-nucleotidase / UDP-sugar diphosphatase: ushA (PTET_b0518).
  Nicotinate D-ribonucleoside <=> Nicotinate. Nicotinate D-ribonucleoside + Orthophosphate <=> Nicotinate + alpha-D-Ribose 1-phosphate + H+ (R02295, EC 2.4.2.1). Catalysed by purine-nucleoside phosphorylase: deoD (PTET_b0110).
  Deamino-NAD+ => Nicotinate D-ribonucleotide. Deamino-NAD+ + H2O <=> AMP + Nicotinate D-ribonucleotide (R03004, EC 3.6.1.22, 3.6.1.9). Catalysed by NAD+ diphosphatase: nudC (PTET_a1272); nucleoside triphosphate diphosphatase: mazG (PTET_a2632).
  NAD+ => Nicotinamide D-ribonucleotide. NAD+ + H2O <=> AMP + Nicotinamide D-ribonucleotide (R00103, EC 3.6.1.22, 3.6.1.9). Catalysed by NAD+ diphosphatase: nudC; nucleoside triphosphate diphosphatase: mazG.
  Nicotinamide D-ribonucleotide <=> NAD+. ATP + Nicotinamide D-ribonucleotide <=> Diphosphate + NAD+ (R00137, EC 2.7.7.18). Catalysed by nicotinate-nucleotide adenylyltransferase: nadD.
  NAD+ => NADP+. ATP + NAD+ <=> ADP + NADP+ (R00104, EC 2.7.1.23). Catalysed by NAD+ kinase: ppnK (PTET_a2062).
  NAD+ <=> NADP+. NADPH + NAD+ <=> NADP+ + NADH (R00112, EC 1.6.1.1). Catalysed by NAD(P) transhydrogenase: sthA (PTET_a3373).
  NAD+ => Nicotinamide. NAD+ + Histone N6-acetyl-L-lysine + H2O <=> Nicotinamide + Histone-L-lysine + O-Acetyl-ADP-ribose + H+ (R10633, EC 2.3.1.286). Catalysed by NAD-dependent protein deacetylase/lipoamidase: npdA (PTET_b0246).
  NAD+ => Nicotinamide. NAD+ + Protein N6-acetyl-L-lysine + H2O <=> Nicotinamide + Protein lysine + O-Acetyl-ADP-ribose + H+ (R10634, EC 2.3.1.286). Catalysed by NAD-dependent protein deacetylase/lipoamidase: npdA.
  Nicotinamide D-ribonucleotide => Nicotinate D-ribonucleotide. Nicotinamide D-ribonucleotide + H2O <=> Nicotinate D-ribonucleotide + Ammonia (R02322, EC 3.5.1.42). Catalysed by nicotinamide-nucleotide amidase: pncC (PTET_a2676).
  Nicotinamide D-ribonucleotide => Nicotinamide-beta-riboside. Nicotinamide D-ribonucleotide + H2O <=> Nicotinamide-beta-riboside + Orthophosphate (R02323, EC 3.1.3.5). Catalysed by 5'/3'-nucleotidase: surE; 5'-nucleotidase / UDP-sugar diphosphatase: ushA.
  Nicotinamide-beta-riboside <=> Nicotinamide. Nicotinamide-beta-riboside + Orthophosphate <=> Nicotinamide + alpha-D-Ribose 1-phosphate (R02294, EC 2.4.2.1). Catalysed by purine-nucleoside phosphorylase: deoD.

Modules complete in this genome:
  NAD biosynthesis, aspartate => quinolinate => NAD (M00115)
